Phenylacetate degradation in Brevibacterium sanguinis

Class: Aromatic compound metabolism. Proteins placed by automatic annotation (unreviewed entries).

Member: phenylacetate--CoA ligase (EC 6.2.1.30). Genes: DFO65_106149 (A0A366IHL1)
  2-phenylacetate + ATP + CoA = phenylacetyl-CoA + AMP + diphosphate [RHEA:20956]
